UDP-alpha-D-glucuronate biosynthesis in Pardalotus punctatus

Class: Nucleotide-sugar biosynthesis. Proteins placed by automatic annotation (unreviewed entries).

Sub-pathway: UDP-alpha-D-glucuronate from UDP-alpha-D-glucose
Step 1 of 1: UDP-glucose 6-dehydrogenase (EC 1.1.1.22). Genes: Ugdh (PARPUN_R04354, A0A7L3IJU3)
  UDP-alpha-D-glucose + 2 NAD(+) + H2O = UDP-alpha-D-glucuronate + 2 NADH + 3 H(+) [RHEA:23596]
